MapMan bin: RNA processing > pre-RNA splicing > U2-type-intron-specific major spliceosome > U1 small nuclear ribonucleoprotein particle (snRNP) > accessory protein activities > pre-mRNA-processing protein (LUC7)
Species: Marchantia polymorpha
Database: MapMan bin assignment (MapMan store resource 538)
Identifier: 16.1.1.1.5.2
Parent bin: RNA processing > pre-RNA splicing > U2-type-intron-specific major spliceosome > U1 small nuclear ribonucleoprotein particle (snRNP) > accessory protein activities

Genes assigned to this bin (3):
- mapoly0074s0043
- mapoly0012s0200
- mapoly0021s0077
